ABC transporters - Coxiella endosymbiont of Amblyomma nuttalli
KEGG pathway ceno02010
Organism: Coxiella endosymbiont of Amblyomma nuttalli (Prokaryotes > Bacteria > other Gammaproteobacteria > Coxiella)
Genes are placed on KEGG's reference pathway by orthology. The organism may not use every step.
Class: Environmental Information Processing > Membrane transport

[Interactions and regulation (reference wiring, genes placed by orthology)]
  Lipopolysaccharide is linked to the complex of CEAn_00644 [wzt] + CEAn_00645 [wzm] (relation type not given).
  Lipoprotein is linked to the complex of CEAn_00405 [lolD] + CEAn_00404 [lolC_E_F] (relation type not given).
  Lipopolysaccharide is linked to the complex of CEAn_00629 [lptB] + CEAn_00567 [lptG] + CEAn_00566 [lptF] (relation type not given).

[Genes]
  CEAn_00645: ABC-2 type transporter [K09690]
  CEAn_00644: Teichoic acids export ATP-binding protein TagH [K09691; EC 7.5.2.14]
  CEAn_00404: Lipoprotein-releasing system transmembrane protein LolE [K09808]
  CEAn_00405: Lipoprotein-releasing system ATP-binding protein LolD [K09810; EC 7.6.2.-]
  CEAn_00566: Lipopolysaccharide export system permease protein LptF [K07091]
  CEAn_00567: Lipopolysaccharide export system permease protein LptG [K11720]
  CEAn_00629: Lipopolysaccharide export system ATP-binding protein LptB [K06861; EC 7.5.2.5]
  CEAn_00572: Lipid A export ATP-binding/permease protein MsbA [K11085; EC 7.5.2.6]
